Organism: Iodidimonas nitroreducens. Proteins placed by automatic annotation (unreviewed entries).

Member: cytochrome-c oxidase (EC 7.1.1.9). Genes: fixN (JCM17846_27890, A0A5A7NB10)
  4 Fe(II)-[cytochrome c] + O2 + 8 H(+)(in) = 4 Fe(III)-[cytochrome c] + 2 H2O + 4 H(+)(out) [RHEA:11436]
Other members. Genes: ccoP (JCM17846_27860, A0A5A7NBL4)

Pathway: oxidative phosphorylation (energy metabolism) in Iodidimonas nitroreducens.
